Nephrin family interactions

Organism: Canis familiaris
Source: Reactome R-CFA-373753

Inferred computationally, by protein orthology, from the curated human pathway; names of forms and residue numbers follow that pathway's proteins.

PMID: 16571882, 19649571, 17766183, 10393930, 12832477, 15821412, 15994232, 10541305

Part of: Cell-Cell communication

Steps in order:

Step 1. Nephrin trans-homophilic interaction
Reaction: 2 NPHS1 -> NPHS1 dimer
Compartment: plasma membrane
Where:
  NPHS1 dimer = complex of 2 NPHS1
PMID: 14633607, 15545998, 17893108, 10393930, 10541305, 12660326
Followed by: step 2, step 8

Step 2. Cis-Heterodimerization of nephrin and KIRREL
Reaction: KIRREL1 + NPHS1 dimer -> NPHS1 dimer:KIRREL
Compartment: plasma membrane
Where:
  NPHS1 dimer:KIRREL = complex of KIRREL1, NPHS1 dimer
PMID: 12660326, 12865409, 17923684, 20233749
Followed by: step 3

Step 3. Nephrin dimer:KIRREL binds FYN
Reaction: FYN [cytosol] + NPHS1 dimer:KIRREL [plasma membrane] -> NPHS1 dimer:KIRREL:FYN [plasma membrane]
Where:
  NPHS1 dimer:KIRREL:FYN = complex of FYN, NPHS1 dimer:KIRREL
PMID: 12668668
Followed by: step 4

Step 4. Phosphorylation of nephrin by FYN
Reaction: NPHS1 dimer:KIRREL:FYN [plasma membrane] + 4 ATP [cytosol] -> p-Y1158,Y1176,Y1193,Y1217-NPHS1:KIRREL:FYN [plasma membrane] + 4 ADP [cytosol]
Catalyst: NPHS1 dimer:KIRREL:FYN [plasma membrane], protein tyrosine kinase activity (EC 2.7.10.2)
Where:
  p-Y1158,Y1176,Y1193,Y1217-NPHS1:KIRREL:FYN = complex of FYN, p-Y1158,Y1176,Y1193,Y1217-NPHS1:KIRREL
  p-Y1158,Y1176,Y1193,Y1217-NPHS1:KIRREL = complex of KIRREL1, p-Y1158,Y1176,Y1193,Y1217-NPHS1:NPHS1
  p-Y1158,Y1176,Y1193,Y1217-NPHS1:NPHS1 = complex of phospho-NPHS1, NPHS1
  phospho-NPHS1: with O4'-phospho-L-tyrosine at 1176, O4'-phospho-L-tyrosine at 1193, O4'-phospho-L-tyrosine at 1217, O4'-phospho-L-tyrosine at 1158
PMID: 12668668, 16543952, 18033240, 15579503, 12846735
Followed by: step 7, step 5

Step 5. Nephrin binds NCK
Reaction: p-Y1158,Y1176,Y1193,Y1217-NPHS1:KIRREL:FYN [plasma membrane] + NCK1,NCK2 [cytosol] -> NEPH1:p-Nephrin:Fyn:NCK [plasma membrane]
Where:
  NCK1,NCK2 = any of NCK1, NCK2
  NEPH1:p-Nephrin:Fyn:NCK = complex of p-Y1158,Y1176,Y1193,Y1217-NPHS1:KIRREL:FYN, NCK1,NCK2
PMID: 16630808, 19443634, 16525419
Followed by: step 6

Step 6. Nephrin mediated activation of N-WASP
Reaction: WASL [cytosol] + NEPH1:p-Nephrin:Fyn:NCK [plasma membrane] -> NEPH1:p-Nephrin:Fyn:NCK:N-WASP [plasma membrane]
Where:
  NEPH1:p-Nephrin:Fyn:NCK:N-WASP = complex of WASL, NEPH1:p-Nephrin:Fyn:NCK
PMID: 16525419, 11340081

Step 7. Nephrin interacts with Podocin
Reaction: p-Y1158,Y1176,Y1193,Y1217-NPHS1:KIRREL:FYN + Podocin oligomer -> Podocin:p-Nephrin:Fyn:NEPH1
Compartment: plasma membrane
Where:
  Podocin:p-Nephrin:Fyn:NEPH1 = complex of p-Y1158,Y1176,Y1193,Y1217-NPHS1:KIRREL:FYN, Podocin oligomer
PMID: 11562357, 14570703, 11733557

Step 8. Heterodimerization of nephrin and KIRREL2, KIRREL3
Reaction: NPHS1 dimer + NEPH2, NEPH3 -> NPHS1 dimer:KIRREL2,KIRREL3
Compartment: plasma membrane
Where:
  NEPH2, NEPH3 = any of KIRREL3, KIRREL2
  NPHS1 dimer:KIRREL2,KIRREL3 = complex of NPHS1 dimer, NEPH2, NEPH3
PMID: 15843475, 20233749

Members (8): FYN, KIRREL1, KIRREL2, KIRREL3, NCK1, NCK2, NPHS1, WASL